Regulon: BGIOSGA005097 targets
Species: Oryza sativa Indica Group
Database: PlantRegMap
Method: promoter scan with the factor's binding motif, no further support

Genes with the motif in their promoter (722):
BGIOSGA000045, BGIOSGA000186, BGIOSGA000235, BGIOSGA000272, BGIOSGA000292, BGIOSGA000362, BGIOSGA000607, BGIOSGA001066, BGIOSGA001080, BGIOSGA001225, BGIOSGA001257, BGIOSGA001321, BGIOSGA001329, BGIOSGA001385, BGIOSGA001465, BGIOSGA001490, BGIOSGA001513, BGIOSGA001589, BGIOSGA001631, BGIOSGA001707, BGIOSGA001827, BGIOSGA001881, BGIOSGA001896, BGIOSGA001901, BGIOSGA001933,
BGIOSGA002040, BGIOSGA002055, BGIOSGA002145, BGIOSGA002176, BGIOSGA002305, BGIOSGA002322, BGIOSGA002353, BGIOSGA002431, BGIOSGA002459, BGIOSGA002529, BGIOSGA002581, BGIOSGA002594, BGIOSGA002693, BGIOSGA002710, BGIOSGA002782, BGIOSGA002897, BGIOSGA002921, BGIOSGA002959, BGIOSGA003000, BGIOSGA003040, BGIOSGA003078, BGIOSGA003088, BGIOSGA003112, BGIOSGA003154, BGIOSGA003186,
BGIOSGA003224, BGIOSGA003268, BGIOSGA003273, BGIOSGA003290, BGIOSGA003389, BGIOSGA003439, BGIOSGA003459, BGIOSGA003460, BGIOSGA003473, BGIOSGA003567, BGIOSGA003786, BGIOSGA003791, BGIOSGA003822, BGIOSGA003891, BGIOSGA003938, BGIOSGA004009, BGIOSGA004084, BGIOSGA004126, BGIOSGA004237, BGIOSGA004287, BGIOSGA004295, BGIOSGA004301, BGIOSGA004317, BGIOSGA004355, BGIOSGA004458,
BGIOSGA004537, BGIOSGA004642, BGIOSGA004651, BGIOSGA004698, BGIOSGA004728, BGIOSGA004767, BGIOSGA004781, BGIOSGA004885, BGIOSGA004983, BGIOSGA005128, BGIOSGA005138, BGIOSGA005205, BGIOSGA005230, BGIOSGA005231, BGIOSGA005232, BGIOSGA005251, BGIOSGA005338, BGIOSGA005342, BGIOSGA005367, BGIOSGA005407, BGIOSGA005440, BGIOSGA005525, BGIOSGA005574, BGIOSGA005620, BGIOSGA005652,
BGIOSGA005691, BGIOSGA005703, BGIOSGA005730, BGIOSGA006061, BGIOSGA006115, BGIOSGA006145, BGIOSGA006199, BGIOSGA006202, BGIOSGA006203, BGIOSGA006212, BGIOSGA006542, BGIOSGA006623, BGIOSGA006678, BGIOSGA006680, BGIOSGA006691, BGIOSGA006802, BGIOSGA006865, BGIOSGA007025, BGIOSGA007034, BGIOSGA007070, BGIOSGA007113, BGIOSGA007122, BGIOSGA007132, BGIOSGA007228, BGIOSGA007230,
BGIOSGA007299, BGIOSGA007301, BGIOSGA007412, BGIOSGA007419, BGIOSGA007443, BGIOSGA007446, BGIOSGA007461, BGIOSGA007494, BGIOSGA007618, BGIOSGA007627, BGIOSGA007629, BGIOSGA007640, BGIOSGA007644, BGIOSGA007775, BGIOSGA007933, BGIOSGA008025, BGIOSGA008026, BGIOSGA008085, BGIOSGA008097, BGIOSGA008145, BGIOSGA008229, BGIOSGA008230, BGIOSGA008246, BGIOSGA008377, BGIOSGA008466,
BGIOSGA008694, BGIOSGA008829, BGIOSGA008919, BGIOSGA008962, BGIOSGA008993, BGIOSGA009024, BGIOSGA009029, BGIOSGA009043, BGIOSGA009076, BGIOSGA009267, BGIOSGA009394, BGIOSGA009463, BGIOSGA009549, BGIOSGA009653, BGIOSGA009703, BGIOSGA009849, BGIOSGA009928, BGIOSGA009976, BGIOSGA009983, BGIOSGA010067, BGIOSGA010072, BGIOSGA010108, BGIOSGA010295, BGIOSGA010298, BGIOSGA010313,
BGIOSGA010398, BGIOSGA010400, BGIOSGA010446, BGIOSGA010485, BGIOSGA010489, BGIOSGA010505, BGIOSGA010509, BGIOSGA010628, BGIOSGA010644, BGIOSGA010649, BGIOSGA010755, BGIOSGA010782, BGIOSGA010790, BGIOSGA010849, BGIOSGA010873, BGIOSGA010933, BGIOSGA011103, BGIOSGA011255, BGIOSGA011326, BGIOSGA011475, BGIOSGA011633, BGIOSGA011646, BGIOSGA011700, BGIOSGA011710, BGIOSGA011780,
BGIOSGA012005, BGIOSGA012021, BGIOSGA012063, BGIOSGA012072, BGIOSGA012118, BGIOSGA012196, BGIOSGA012272, BGIOSGA012275, BGIOSGA012298, BGIOSGA012629, BGIOSGA012668, BGIOSGA012763, BGIOSGA012783, BGIOSGA012800, BGIOSGA012854, BGIOSGA012911, BGIOSGA013115, BGIOSGA013118, BGIOSGA013140, BGIOSGA013184, BGIOSGA013292, BGIOSGA013325, BGIOSGA013388, BGIOSGA013390, BGIOSGA013399,
BGIOSGA013432, BGIOSGA013435, BGIOSGA013451, BGIOSGA013566, BGIOSGA013683, BGIOSGA013783, BGIOSGA013911, BGIOSGA013965, BGIOSGA013976, BGIOSGA013983, BGIOSGA013986, BGIOSGA013991, BGIOSGA014005, BGIOSGA014094, BGIOSGA014095, BGIOSGA014248, BGIOSGA014376, BGIOSGA014537, BGIOSGA014758, BGIOSGA014780, BGIOSGA014805, BGIOSGA014856, BGIOSGA014944, BGIOSGA014987, BGIOSGA015006,
BGIOSGA015156, BGIOSGA015201, BGIOSGA015206, BGIOSGA015221, BGIOSGA015250, BGIOSGA015259, BGIOSGA015440, BGIOSGA015496, BGIOSGA015649, BGIOSGA015676, BGIOSGA015710, BGIOSGA015756, BGIOSGA015768, BGIOSGA015782, BGIOSGA015798, BGIOSGA015801, BGIOSGA015820, BGIOSGA015831, BGIOSGA015838, BGIOSGA015873, BGIOSGA015895, BGIOSGA015939, BGIOSGA016039, BGIOSGA016062, BGIOSGA016065,
BGIOSGA016066, BGIOSGA016068, BGIOSGA016071, BGIOSGA016192, BGIOSGA016243, BGIOSGA016358, BGIOSGA016415, BGIOSGA016472, BGIOSGA016548, BGIOSGA016564, BGIOSGA016698, BGIOSGA016706, BGIOSGA016718, BGIOSGA016978, BGIOSGA017059, BGIOSGA017112, BGIOSGA017194, BGIOSGA017225, BGIOSGA017278, BGIOSGA017324, BGIOSGA017336, BGIOSGA017427, BGIOSGA017540, BGIOSGA017713, BGIOSGA017743,
BGIOSGA017771, BGIOSGA017914, BGIOSGA017948, BGIOSGA018063, BGIOSGA018084, BGIOSGA018145, BGIOSGA018236, BGIOSGA018249, BGIOSGA018285, BGIOSGA018295, BGIOSGA018391, BGIOSGA018435, BGIOSGA018483, BGIOSGA018520, BGIOSGA018545, BGIOSGA018553, BGIOSGA018554, BGIOSGA018560, BGIOSGA018582, BGIOSGA018615, BGIOSGA018645, BGIOSGA018653, BGIOSGA018681, BGIOSGA018683, BGIOSGA018702,
BGIOSGA018731, BGIOSGA018767, BGIOSGA018785, BGIOSGA018822, BGIOSGA018843, BGIOSGA018847, BGIOSGA018863, BGIOSGA018887, BGIOSGA018900, BGIOSGA018924, BGIOSGA018927, BGIOSGA018973, BGIOSGA019033, BGIOSGA019081, BGIOSGA019092, BGIOSGA019212, BGIOSGA019219, BGIOSGA019237, BGIOSGA019274, BGIOSGA019286, BGIOSGA019292, BGIOSGA019322, BGIOSGA019358, BGIOSGA019439, BGIOSGA019601,
BGIOSGA019603, BGIOSGA019682, BGIOSGA019727, BGIOSGA019869, BGIOSGA019951, BGIOSGA020017, BGIOSGA020035, BGIOSGA020076, BGIOSGA020176, BGIOSGA020193, BGIOSGA020270, BGIOSGA020332, BGIOSGA020391, BGIOSGA020457, BGIOSGA020569, BGIOSGA020594, BGIOSGA020647, BGIOSGA020711, BGIOSGA020723, BGIOSGA020753, BGIOSGA020836, BGIOSGA020892, BGIOSGA021005, BGIOSGA021014, BGIOSGA021028,
BGIOSGA021029, BGIOSGA021047, BGIOSGA021103, BGIOSGA021135, BGIOSGA021267, BGIOSGA021273, BGIOSGA021285, BGIOSGA021287, BGIOSGA021312, BGIOSGA021348, BGIOSGA021392, BGIOSGA021398, BGIOSGA021423, BGIOSGA021437, BGIOSGA021447, BGIOSGA021503, BGIOSGA021522, BGIOSGA021556, BGIOSGA021746, BGIOSGA021849, BGIOSGA021883, BGIOSGA021898, BGIOSGA021905, BGIOSGA022020, BGIOSGA022038,
BGIOSGA022046, BGIOSGA022300, BGIOSGA022331, BGIOSGA022339, BGIOSGA022369, BGIOSGA022501, BGIOSGA022529, BGIOSGA022590, BGIOSGA022603, BGIOSGA022608, BGIOSGA022832, BGIOSGA022937, BGIOSGA022962, BGIOSGA022984, BGIOSGA023061, BGIOSGA023064, BGIOSGA023074, BGIOSGA023097, BGIOSGA023191, BGIOSGA023208, BGIOSGA023285, BGIOSGA023418, BGIOSGA023448, BGIOSGA023462, BGIOSGA023469,
BGIOSGA023480, BGIOSGA023591, BGIOSGA023610, BGIOSGA023681, BGIOSGA023838, BGIOSGA023862, BGIOSGA024011, BGIOSGA024030, BGIOSGA024250, BGIOSGA024294, BGIOSGA024336, BGIOSGA024410, BGIOSGA024489, BGIOSGA024544, BGIOSGA024548, BGIOSGA024572, BGIOSGA024642, BGIOSGA024674, BGIOSGA024701, BGIOSGA024915, BGIOSGA025074, BGIOSGA025110, BGIOSGA025192, BGIOSGA025200, BGIOSGA025244,
BGIOSGA025383, BGIOSGA025395, BGIOSGA025398, BGIOSGA025401, BGIOSGA025416, BGIOSGA025423, BGIOSGA025464, BGIOSGA025493, BGIOSGA025494, BGIOSGA025523, BGIOSGA025657, BGIOSGA025664, BGIOSGA025825, BGIOSGA025890, BGIOSGA025901, BGIOSGA026007, BGIOSGA026322, BGIOSGA026327, BGIOSGA026332, BGIOSGA026512, BGIOSGA026599, BGIOSGA026692, BGIOSGA026713, BGIOSGA026757, BGIOSGA026839,
BGIOSGA026840, BGIOSGA026895, BGIOSGA026924, BGIOSGA026926, BGIOSGA027019, BGIOSGA027281, BGIOSGA027344, BGIOSGA027345, BGIOSGA027421, BGIOSGA027444, BGIOSGA027465, BGIOSGA027481, BGIOSGA027494, BGIOSGA027515, BGIOSGA027521, BGIOSGA027574, BGIOSGA027672, BGIOSGA027678, BGIOSGA027698, BGIOSGA027829, BGIOSGA027831, BGIOSGA027854, BGIOSGA027857, BGIOSGA027900, BGIOSGA027982,
BGIOSGA028093, BGIOSGA028122, BGIOSGA028147, BGIOSGA028149, BGIOSGA028159, BGIOSGA028247, BGIOSGA028249, BGIOSGA028257, BGIOSGA028259, BGIOSGA028327, BGIOSGA028345, BGIOSGA028357, BGIOSGA028360, BGIOSGA028398, BGIOSGA028399, BGIOSGA028442, BGIOSGA028482, BGIOSGA028621, BGIOSGA028629, BGIOSGA028655, BGIOSGA028692, BGIOSGA028727, BGIOSGA028732, BGIOSGA028935, BGIOSGA029002,
BGIOSGA029115, BGIOSGA029211, BGIOSGA029217, BGIOSGA029386, BGIOSGA029506, BGIOSGA029538, BGIOSGA029691, BGIOSGA029693, BGIOSGA029818, BGIOSGA029894, BGIOSGA029896, BGIOSGA029900, BGIOSGA029907, BGIOSGA029984, BGIOSGA030030, BGIOSGA030039, BGIOSGA030117, BGIOSGA030161, BGIOSGA030166, BGIOSGA030187, BGIOSGA030220, BGIOSGA030233, BGIOSGA030261, BGIOSGA030290, BGIOSGA030309,
BGIOSGA030511, BGIOSGA030514, BGIOSGA030539, BGIOSGA030581, BGIOSGA030619, BGIOSGA030680, BGIOSGA030699, BGIOSGA030729, BGIOSGA030779, BGIOSGA030798, BGIOSGA030876, BGIOSGA030967, BGIOSGA031027, BGIOSGA031148, BGIOSGA031180, BGIOSGA031220, BGIOSGA031223, BGIOSGA031224, BGIOSGA031306, BGIOSGA031309, BGIOSGA031423, BGIOSGA031541, BGIOSGA031562, BGIOSGA031602, BGIOSGA031814,
BGIOSGA031825, BGIOSGA031953, BGIOSGA031958, BGIOSGA032058, BGIOSGA032118, BGIOSGA032388, BGIOSGA032523, BGIOSGA032536, BGIOSGA032540, BGIOSGA032541, BGIOSGA032575, BGIOSGA032577, BGIOSGA032590, BGIOSGA032666, BGIOSGA032699, BGIOSGA032718, BGIOSGA032786, BGIOSGA032842, BGIOSGA032877, BGIOSGA032890, BGIOSGA032929, BGIOSGA032999, BGIOSGA033005, BGIOSGA033023, BGIOSGA033037,
BGIOSGA033081, BGIOSGA033125, BGIOSGA033177, BGIOSGA033180, BGIOSGA033196, BGIOSGA033233, BGIOSGA033251, BGIOSGA033261, BGIOSGA033273, BGIOSGA033293, BGIOSGA033344, BGIOSGA033389, BGIOSGA033432, BGIOSGA033483, BGIOSGA033629, BGIOSGA033633, BGIOSGA033658, BGIOSGA033666, BGIOSGA033783, BGIOSGA033831, BGIOSGA033838, BGIOSGA033864, BGIOSGA033894, BGIOSGA033935, BGIOSGA033942,
BGIOSGA033948, BGIOSGA033972, BGIOSGA034143, BGIOSGA034168, BGIOSGA034179, BGIOSGA034192, BGIOSGA034225, BGIOSGA034231, BGIOSGA034233, BGIOSGA034239, BGIOSGA034267, BGIOSGA034333, BGIOSGA034385, BGIOSGA034421, BGIOSGA034437, BGIOSGA034682, BGIOSGA034767, BGIOSGA034831, BGIOSGA034911, BGIOSGA034988, BGIOSGA035003, BGIOSGA035076, BGIOSGA035141, BGIOSGA035142, BGIOSGA035201,
BGIOSGA035278, BGIOSGA035292, BGIOSGA035363, BGIOSGA035440, BGIOSGA035445, BGIOSGA035483, BGIOSGA035510, BGIOSGA035613, BGIOSGA035690, BGIOSGA035693, BGIOSGA035790, BGIOSGA035907, BGIOSGA035914, BGIOSGA035975, BGIOSGA036007, BGIOSGA036141, BGIOSGA036214, BGIOSGA036260, BGIOSGA036526, BGIOSGA036595, BGIOSGA036618, BGIOSGA036705, BGIOSGA036834, BGIOSGA036841, BGIOSGA036844,
BGIOSGA037067, BGIOSGA037114, BGIOSGA037122, BGIOSGA037182, BGIOSGA037189, BGIOSGA037207, BGIOSGA037226, BGIOSGA037298, BGIOSGA037389, BGIOSGA037422, BGIOSGA037423, BGIOSGA037459, BGIOSGA037476, BGIOSGA037537, BGIOSGA037584, BGIOSGA037599, BGIOSGA037639, BGIOSGA037668, BGIOSGA037719, BGIOSGA037730, BGIOSGA037792, BGIOSGA037971, BGIOSGA038036, BGIOSGA038044, BGIOSGA038051,
BGIOSGA038067, BGIOSGA038117, BGIOSGA038294, BGIOSGA038305, BGIOSGA038410, BGIOSGA038538, BGIOSGA038864, BGIOSGA038872, BGIOSGA038929, BGIOSGA039069, BGIOSGA039281, BGIOSGA039420, BGIOSGA039463, BGIOSGA039485, BGIOSGA039555, BGIOSGA040034, BGIOSGA040062, BGIOSGA040283, BGIOSGA040452, BGIOSGA040488, BGIOSGA040599, BGIOSGA040681
